Citrate cycle (TCA cycle) - Citrobacter koseri
KEGG pathway cko00020
Organism: Citrobacter koseri (Prokaryotes > Bacteria > Enterobacteria > Citrobacter)
Projected from a reference pathway through KEGG orthologs, so not all of it need apply to this organism.
Class: Metabolism > Carbohydrate metabolism

Citrate cycle (TCA cycle, Krebs cycle) (module M00009, complete in this genome)
Step 1: Acetyl-CoA + Oxaloacetate <=> Citrate. Citrate + CoA <=> Acetyl-CoA + H2O + Oxaloacetate (R00351, EC 2.3.3.1, 2.3.3.5). Catalysed by citrate synthase: CKO_02439; 2-methylcitrate synthase: CKO_02829.
Step 2: Citrate <=> Isocitrate. Citrate <=> cis-Aconitate + H2O (R01325, EC 4.2.1.3). Catalysed by aconitate hydratase 2 / 2-methylisocitrate dehydratase: CKO_03252; aconitate hydratase A / 2-methylisocitrate dehydratase: CKO_01358. Then: Isocitrate <=> cis-Aconitate + H2O (R01900, EC 4.2.1.3). Catalysed by aconitate hydratase 2 / 2-methylisocitrate dehydratase: CKO_03252; aconitate hydratase A / 2-methylisocitrate dehydratase: CKO_01358. Alternatively: Citrate <=> Isocitrate (R01324, EC 4.2.1.3). Catalysed by aconitate hydratase 2 / 2-methylisocitrate dehydratase: CKO_03252; aconitate hydratase A / 2-methylisocitrate dehydratase: CKO_01358.
Step 3: Isocitrate => 2-Oxoglutarate. Isocitrate + NADP+ <=> Oxalosuccinate + NADPH + H+ (R01899, EC 1.1.1.42). Catalysed by isocitrate dehydrogenase: CKO_01835. Then: Oxalosuccinate <=> 2-Oxoglutarate + CO2 (R00268, EC 1.1.1.42). Catalysed by isocitrate dehydrogenase: CKO_01835. Alternatively: Isocitrate + NADP+ <=> 2-Oxoglutarate + CO2 + NADPH + H+ (R00267, EC 1.1.1.42). Catalysed by isocitrate dehydrogenase: CKO_01835.
Step 4: 2-Oxoglutarate + Enzyme N6-(lipoyl)lysine => [Dihydrolipoyllysine-residue succinyltransferase] S-succinyldihydrolipoyllysine. 2-Oxoglutarate + Thiamin diphosphate <=> 3-Carboxy-1-hydroxypropyl-ThPP + CO2 (R00621, EC 1.2.4.2). Catalysed by 2-oxoglutarate dehydrogenase E1 component: CKO_02434, CKO_03854. Then: 3-Carboxy-1-hydroxypropyl-ThPP + Enzyme N6-(lipoyl)lysine <=> [Dihydrolipoyllysine-residue succinyltransferase] S-succinyldihydrolipoyllysine + Thiamin diphosphate (R03316, EC 1.2.4.2). Catalysed by 2-oxoglutarate dehydrogenase E1 component: CKO_02434, CKO_03854. Alternatively: 2-Oxoglutarate + Enzyme N6-(lipoyl)lysine <=> [Dihydrolipoyllysine-residue succinyltransferase] S-succinyldihydrolipoyllysine + CO2 (R01700, EC 1.2.4.2). Catalysed by 2-oxoglutarate dehydrogenase E1 component: CKO_02434, CKO_03854.
Step 5: [Dihydrolipoyllysine-residue succinyltransferase] S-succinyldihydrolipoyllysine <=> Succinyl-CoA + Enzyme N6-(dihydrolipoyl)lysine. Succinyl-CoA + Enzyme N6-(dihydrolipoyl)lysine <=> CoA + [Dihydrolipoyllysine-residue succinyltransferase] S-succinyldihydrolipoyllysine (R02570, EC 2.3.1.61). Catalysed by 2-oxoglutarate dehydrogenase E2 component (dihydrolipoamide succinyltransferase): CKO_02433, CKO_03853.
Step 6: Enzyme N6-(dihydrolipoyl)lysine <=> Enzyme N6-(lipoyl)lysine. Enzyme N6-(dihydrolipoyl)lysine + NAD+ <=> Enzyme N6-(lipoyl)lysine + NADH + H+ (R07618, EC 1.8.1.4). Catalysed by dihydrolipoyl dehydrogenase: CKO_03256, CKO_03852.
Step 7: Succinyl-CoA <=> Succinate. ATP + Succinate + CoA <=> ADP + Orthophosphate + Succinyl-CoA (R00405, EC 6.2.1.5). Catalysed by succinyl-CoA synthetase alpha subunit: CKO_02429, CKO_03850; succinyl-CoA synthetase beta subunit: CKO_02431, CKO_03851.
Step 8: Succinate <=> Fumarate. Quinone + Succinate <=> Hydroquinone + Fumarate (R02164, EC 1.3.5.1). Catalysed by succinate dehydrogenase flavoprotein subunit: CKO_02436; succinate dehydrogenase iron-sulfur subunit: CKO_02435; succinate dehydrogenase cytochrome b subunit: CKO_02438; succinate dehydrogenase membrane anchor subunit: CKO_02437; succinate dehydrogenase flavoprotein subunit: CKO_03678; succinate dehydrogenase iron-sulfur subunit: CKO_03679; succinate dehydrogenase subunit C: CKO_03680; succinate dehydrogenase subunit D: CKO_03681.
Step 9: Fumarate <=> (S)-Malate. (S)-Malate <=> Fumarate + H2O (R01082, EC 4.2.1.2). Catalysed by fumarate hydratase D: CKO_01701; fumarate hydratase, class I: CKO_01623, CKO_02424, CKO_03749; fumarate hydratase, class II: CKO_01621; fumarate hydratase E: CKO_04304.
Step 10: (S)-Malate => Oxaloacetate. (S)-Malate + NAD+ <=> Oxaloacetate + NADH + H+ (R00342, EC 1.1.1.37). Catalysed by malate dehydrogenase: CKO_04641. Alternatively: (S)-Malate + Quinone <=> Oxaloacetate + Hydroquinone (R00361, EC 1.1.5.4). Catalysed by malate dehydrogenase (quinone): CKO_00565.

Pyruvate oxidation, pyruvate => acetyl-CoA (module M00307, complete in this genome)
Step 1: Pyruvate + Thiamin diphosphate => 2-(alpha-Hydroxyethyl)thiamine diphosphate. Pyruvate + Thiamin diphosphate <=> 2-(alpha-Hydroxyethyl)thiamine diphosphate + CO2 (R00014, EC 1.2.4.1). Catalysed by pyruvate dehydrogenase E1 component: CKO_03259.
Step 2: 2-(alpha-Hydroxyethyl)thiamine diphosphate + Enzyme N6-(lipoyl)lysine <=> [Dihydrolipoyllysine-residue acetyltransferase] S-acetyldihydrolipoyllysine + Thiamin diphosphate (R03270, EC 1.2.4.1). Catalysed by pyruvate dehydrogenase E1 component: CKO_03259.
Step 3: [Dihydrolipoyllysine-residue acetyltransferase] S-acetyldihydrolipoyllysine <=> Acetyl-CoA + Enzyme N6-(dihydrolipoyl)lysine. Acetyl-CoA + Enzyme N6-(dihydrolipoyl)lysine <=> CoA + [Dihydrolipoyllysine-residue acetyltransferase] S-acetyldihydrolipoyllysine (R02569, EC 2.3.1.12). Catalysed by pyruvate dehydrogenase E2 component (dihydrolipoyllysine-residue acetyltransferase): CKO_03258.
- Alternative to steps 1-3: Pyruvate => Acetyl-CoA. Pyruvate + CoA + NAD+ <=> Acetyl-CoA + CO2 + NADH + H+ (R00209, EC 1.2.1.104). Catalysed by pyruvate dehydrogenase E1 component: CKO_03259; dihydrolipoyl dehydrogenase: CKO_03256, CKO_03852; pyruvate dehydrogenase E2 component (dihydrolipoyllysine-residue acetyltransferase): CKO_03258. Alternatively: 2 Reduced ferredoxin + Acetyl-CoA + CO2 + 2 H+ <=> 2 Oxidized ferredoxin + Pyruvate + CoA (R01196, EC 1.2.7.1). Catalysed by pyruvate-ferredoxin/flavodoxin oxidoreductase: CKO_01425. Alternatively: Pyruvate + CoA + Oxidized flavodoxin <=> Acetyl-CoA + CO2 + Reduced flavodoxin (R10866, EC 1.2.8.1). Catalysed by pyruvate-ferredoxin/flavodoxin oxidoreductase: CKO_01425.
Step 4: Enzyme N6-(dihydrolipoyl)lysine <=> Enzyme N6-(lipoyl)lysine. Reaction R07618 (CKO_03256, CKO_03852), as in step 6 of module M00009.

Further reactions
- Oxaloacetate => Phosphoenolpyruvate. ATP + Oxaloacetate <=> ADP + Phosphoenolpyruvate + CO2 (R00341, EC 4.1.1.49). Catalysed by phosphoenolpyruvate carboxykinase (ATP): CKO_04825.

Modules complete in this genome
- Citrate cycle, first carbon oxidation, oxaloacetate => 2-oxoglutarate (M00010)
- Citrate cycle, second carbon oxidation, 2-oxoglutarate => oxaloacetate (M00011)
- Gluconeogenesis, oxaloacetate => fructose-6P (M00003)
- Citrate cycle (TCA cycle, Krebs cycle) (M00009)
- Pyruvate oxidation, pyruvate => acetyl-CoA (M00307)
- Methylcitrate cycle (M00982)
